Organism: Carica papaya
Source: MapMan bin assignment (PLAZA 5.0)

Genes assigned to this bin (7):
Cpa.g.sc190.39, Cpa.g.sc92.94, Cpa.g.sc3.329, Cpa.g.sc1.351, Cpa.g.sc7.263, Cpa.g.sc829.3, Cpa.g.sc2391.1

MapMan bin: Solute transport > channels > MIP family > tonoplast intrinsic protein (TIP)
Identifier: 24.3.1.3
Parent bin: Solute transport > channels > MIP family
